# Biosynthesis of type II polyketide products - Kutzneria albida
KEGG pathway kal01057
Organism: Kutzneria albida (Prokaryotes > Bacteria > Actinomycetota > Kutzneria)
Projected from a reference pathway through KEGG orthologs, so not all of it need apply to this organism.
Class: Metabolism > Metabolism of terpenoids and polyketides

## Dihydrokalafungin biosynthesis, octaketide => dihydrokalafungin (module M00779, partly present)
(1) Octaketide bicyclic intermediate => (S)-Chiral alcohol. Octaketide bicyclic intermediate + NADPH + H+ <=> (S)-Chiral alcohol + NADP+ (R09306, EC 1.1.1.-). Catalysed by ketoreductase RED1: KALB_2690.
(2) (S)-Chiral alcohol <=> (S)-Hemiketal (R09307). Catalysed by ketoreductase RED1: KALB_2690.
(3) (S)-Hemiketal => (S)-DNPA. (S)-Hemiketal <=> (S)-DNPA + H2O (R09308, EC 4.2.1.-). Catalysed by ketoreductase RED1: KALB_2690; dehydratase: KALB_1674.
(4) (S)-DNPA => 6-Deoxydihydrokalafungin. Reaction R06695. No gene is listed for this step.
(5) 6-Deoxydihydrokalafungin => Dihydrokalafungin. Reaction R09314 then R05705 then R06696. No gene is listed for this step.

## Further reactions
  6-Methylpretetramide => 4-Hydroxy-6-methylpretetramide. 6-Methylpretetramide + NADPH + Oxygen + H+ <=> 4-Hydroxy-6-methylpretetramide + NADP+ + H2O (R05463, EC 1.14.13.232). Catalysed by 6-methylpretetramide 4-monooxygenase: KALB_7826.
  4-Hydroxy-6-methylpretetramide => 4-Keto-anhydrotetracycline. 4-Hydroxy-6-methylpretetramide + NADPH + Oxygen + H+ <=> 4-Keto-anhydrotetracycline + NADP+ + H2O (R05462, EC 1.14.13.233). Catalysed by 6-methylpretetramide 4-monooxygenase / 4-hydroxy-6-methylpretetramide 12a-monooxygenase: KALB_7834.
  6-Methylpretetramide => 4-Keto-anhydrotetracycline. 6-Methylpretetramide + 2 NADPH + 2 H+ + 2 Oxygen <=> 4-Keto-anhydrotetracycline + 2 NADP+ + 2 H2O (R09190, EC 1.14.13.232, 1.14.13.233). Catalysed by 6-methylpretetramide 4-monooxygenase / 4-hydroxy-6-methylpretetramide 12a-monooxygenase: KALB_7834.
  Nonaketamide monocyclic intermediate <=> Nonaketamide tricyclic intermediate (R09188). Catalysed by cyclase: KALB_7821.
  7,9,12-Octaketide intermediate 3 => Octaketide bicyclic intermediate. 7,9,12-Octaketide intermediate 3 <=> Octaketide bicyclic intermediate + H2O (R09305, EC 4.-.-.-). Catalysed by cyclase: KALB_4268.
  7,9,12-Decaketide intermediate 3 <=> Deoxynogalonate (R09325). Catalysed by cyclase: KALB_7821.
  7,9,12-Decaketide intermediate 6 <=> 12-Deoxyaklanonic acid (R09326). Catalysed by cyclase: KALB_7821.
  7,12-Decaketide intermediate 1 <=> Decaketide tricyclic intermediate (R09350). Catalysed by cyclase: KALB_7821.

## Other genes on the map
  KALB_2183: hypothetical protein [K21297; EC 1.5.1.36]
  KALB_5899: hypothetical protein [K21297; EC 1.5.1.36]
  KALB_6285: hypothetical protein [K21297; EC 1.5.1.36]
